One subsystem of Path2Models BMID000000141787, a genome-scale metabolic model of Psychrobacter sp. (strain PRwf-1): 1 reaction and 1 gene.
The model assigns no subsystems; reactions are grouped by the KEGG pathway of their KEGG reaction, so a group may be only a fragment of its pathway. Arrows are two-way because the pipeline did not curate directions.

1. Phosphatidylcholine 2-acylhydrolase, EC 3.1.1.4
   linoleate + 1-acylglycerophosphocholine <-> a 1,2-diacyl-sn-glycero-3-phosphocholine + H2O  (intracellular)
   Genes: PsycPRwf_2026
   KEGG R07064

Subsystem: Linoleic acid metabolism